Organism: Medicago truncatula
Source: MapMan bin assignment (PLAZA 5.0)

Genes assigned to this bin (27):
Medtr1g010220, Medtr1g027670, Medtr7g112440, Medtr3g088780, Medtr3g088775, Medtr2g009670, Medtr3g088755, Medtr1g027640, Medtr2g031520, Medtr7g079320, Medtr5g018570, Medtr8g078940, Medtr1g027570, Medtr2g031530, Medtr1g027600, Medtr3g088785, Medtr3g088750, Medtr1g027660, Medtr3g088760, Medtr3g069050, Medtr3g111510, Medtr1g010240, Medtr1g027490, Medtr1g027580, Medtr1g010260,
Medtr7g079350, Medtr7g103180

MapMan bin: Protein modification > phosphorylation > TKL protein kinase superfamily > protein kinase (WAK/WAKL)
Identifier: 18.4.1.25
Parent bin: Protein modification > phosphorylation > TKL protein kinase superfamily
